Clusters of the STRING functional association network
Organism: Citrus x clementina
Each line gives the genes, then the name.

V4RWW8_9ROSI, V4RZH2_9ROSI, V4S2J5_9ROSI, V4S3E0_9ROSI, V4S6P4_9ROSI, V4S853_9ROSI, V4S8D0_9ROSI, V4S8R4_9ROSI, V4SCQ0_9ROSI, V4SE47_9ROSI, V4SEU4_9ROSI, V4SEY9_9ROSI, V4SG35_9ROSI, V4SK06_9ROSI, V4SLK1_9ROSI, V4SXK5_9ROSI, V4SYE7_9ROSI, V4SYK1_9ROSI, V4T189_9ROSI, V4T3C0_9ROSI, V4T8L1_9ROSI, V4TB94_9ROSI, V4TCK1_9ROSI, V4TDL2_9ROSI, V4TEP4_9ROSI, V4TFH7_9ROSI, V4TFR7_9ROSI, V4TJ59_9ROSI, V4TRS8_9ROSI, V4TS52_9ROSI, V4TYX8_9ROSI, V4U240_9ROSI, V4U243_9ROSI, V4U4X8_9ROSI, V4UBY8_9ROSI, V4UDL1_9ROSI, V4UHX2_9ROSI, V4UKC9_9ROSI, V4V1P5_9ROSI, V4VMS4_9ROSI, V4VSZ6_9ROSI, V4VXB2_9ROSI, V4W3C0_9ROSI, V4W423_9ROSI, V4W4M9_9ROSI, V4WI99_9ROSI -> P-type calcium transporter activity, and ATPase-coupled intramembrane lipid transporter activity
V4RWW8_9ROSI, V4RZH2_9ROSI, V4S2J5_9ROSI, V4S3E0_9ROSI, V4S853_9ROSI, V4SCQ0_9ROSI, V4SEU4_9ROSI, V4SG35_9ROSI, V4SLK1_9ROSI, V4SXK5_9ROSI, V4SYE7_9ROSI, V4T8L1_9ROSI, V4TCK1_9ROSI, V4TEP4_9ROSI, V4TFH7_9ROSI, V4TJ59_9ROSI, V4TS52_9ROSI, V4TYX8_9ROSI, V4U240_9ROSI, V4U243_9ROSI, V4UBY8_9ROSI, V4UDL1_9ROSI, V4UKC9_9ROSI, V4V1P5_9ROSI, V4VMS4_9ROSI, V4VSZ6_9ROSI, V4VXB2_9ROSI, V4W3C0_9ROSI, V4W4M9_9ROSI -> Ion transport by P-type ATPases, and CDC50/LEM3 family
V4RWW8_9ROSI, V4RZH2_9ROSI, V4S2J5_9ROSI, V4S3E0_9ROSI, V4SCQ0_9ROSI, V4SG35_9ROSI, V4SLK1_9ROSI, V4SYE7_9ROSI, V4TS52_9ROSI, V4TYX8_9ROSI, V4U240_9ROSI, V4U243_9ROSI, V4V1P5_9ROSI, V4VSZ6_9ROSI, V4VXB2_9ROSI, V4W4M9_9ROSI -> P-type calcium transporter activity
V4RWW8_9ROSI, V4RZH2_9ROSI, V4S2J5_9ROSI, V4SG35_9ROSI, V4SLK1_9ROSI, V4SYE7_9ROSI, V4TS52_9ROSI, V4TYX8_9ROSI, V4VSZ6_9ROSI, V4W4M9_9ROSI -> P-type calcium transporter activity
V4S2J5_9ROSI, V4SLK1_9ROSI, V4SYE7_9ROSI, V4TYX8_9ROSI, V4W4M9_9ROSI -> Cation transporting ATPase, C-terminus
V4S853_9ROSI, V4SEU4_9ROSI, V4SXK5_9ROSI, V4T8L1_9ROSI, V4TCK1_9ROSI, V4TEP4_9ROSI, V4TJ59_9ROSI, V4UBY8_9ROSI, V4UDL1_9ROSI, V4UKC9_9ROSI, V4VMS4_9ROSI, V4W3C0_9ROSI -> ATPase-coupled intramembrane lipid transporter activity, and CDC50/LEM3 family
V4S853_9ROSI, V4SEU4_9ROSI, V4SXK5_9ROSI, V4TCK1_9ROSI, V4TEP4_9ROSI, V4TJ59_9ROSI, V4W3C0_9ROSI -> CDC50/LEM3 family, and ATPase-coupled intramembrane lipid transporter activity
V4S6P4_9ROSI, V4S8D0_9ROSI, V4SK06_9ROSI, V4SYK1_9ROSI, V4T189_9ROSI, V4TB94_9ROSI, V4TDL2_9ROSI, V4TFR7_9ROSI, V4UHX2_9ROSI, V4W423_9ROSI, V4WI99_9ROSI -> Calcium transport, and EXS family
V4SK06_9ROSI, V4T189_9ROSI, V4TDL2_9ROSI, V4UHX2_9ROSI, V4W423_9ROSI, V4WI99_9ROSI -> Mixed, incl. Calcium-transporting P-type ATPase, N-terminal autoinhibitory domain, and Molybdate transporter 1/2
V4RRK7_9ROSI, V4S7U3_9ROSI, V4S9M9_9ROSI, V4SK80_9ROSI, V4ST41_9ROSI, V4SVC7_9ROSI, V4SVM7_9ROSI, V4T1H5_9ROSI, V4T514_9ROSI, V4T5K9_9ROSI, V4T7I7_9ROSI, V4TA66_9ROSI, V4TAE6_9ROSI, V4TE56_9ROSI, V4TG50_9ROSI, V4TM22_9ROSI, V4TMD3_9ROSI, V4TSD6_9ROSI, V4TUR3_9ROSI, V4TVE9_9ROSI, V4U068_9ROSI, V4U080_9ROSI, V4U6F6_9ROSI, V4U984_9ROSI, V4UBJ3_9ROSI, V4UCI6_9ROSI, V4UCM9_9ROSI, V4UCX9_9ROSI, V4UE60_9ROSI, V4UJA6_9ROSI, V4UQD3_9ROSI, V4UV53_9ROSI, V4UZE6_9ROSI, V4VIG1_9ROSI -> Heavy metal-associated domain, HMA, and P-type zinc transporter activity
V4RRK7_9ROSI, V4S7U3_9ROSI, V4S9M9_9ROSI, V4SK80_9ROSI, V4ST41_9ROSI, V4SVC7_9ROSI, V4SVM7_9ROSI, V4T1H5_9ROSI, V4T514_9ROSI, V4T5K9_9ROSI, V4T7I7_9ROSI, V4TE56_9ROSI, V4TG50_9ROSI, V4TM22_9ROSI, V4TMD3_9ROSI, V4TSD6_9ROSI, V4TVE9_9ROSI, V4U068_9ROSI, V4U080_9ROSI, V4U6F6_9ROSI, V4U984_9ROSI, V4UCI6_9ROSI, V4UCM9_9ROSI, V4UCX9_9ROSI, V4UE60_9ROSI, V4UQD3_9ROSI, V4UV53_9ROSI, V4UZE6_9ROSI, V4VIG1_9ROSI -> Mixed, incl. P-type ATPase, subfamily IB, and Heavy metal binding protein HIPP-like
V4RRK7_9ROSI, V4S9M9_9ROSI, V4SK80_9ROSI, V4ST41_9ROSI, V4SVM7_9ROSI, V4T1H5_9ROSI, V4T514_9ROSI, V4T5K9_9ROSI, V4T7I7_9ROSI, V4TE56_9ROSI, V4TG50_9ROSI, V4TMD3_9ROSI, V4TSD6_9ROSI, V4TVE9_9ROSI, V4U068_9ROSI, V4U080_9ROSI, V4U6F6_9ROSI, V4UCI6_9ROSI, V4UCX9_9ROSI, V4UE60_9ROSI, V4UQD3_9ROSI, V4UV53_9ROSI, V4UZE6_9ROSI, V4VIG1_9ROSI -> P-type ATPase, subfamily IB, and Copper ion transport
V4RRK7_9ROSI, V4S9M9_9ROSI, V4SK80_9ROSI, V4T1H5_9ROSI, V4T514_9ROSI, V4T5K9_9ROSI, V4T7I7_9ROSI, V4TE56_9ROSI, V4TMD3_9ROSI, V4TSD6_9ROSI, V4U068_9ROSI, V4U080_9ROSI, V4UCI6_9ROSI, V4UCX9_9ROSI, V4UE60_9ROSI, V4UQD3_9ROSI, V4UV53_9ROSI, V4VIG1_9ROSI -> Copper ion transport, and P-type zinc transporter activity
V4RRK7_9ROSI, V4S9M9_9ROSI, V4T5K9_9ROSI, V4T7I7_9ROSI, V4UCX9_9ROSI, V4UV53_9ROSI -> P-type divalent copper transporter activity, and P-type zinc transporter activity
V4SK80_9ROSI, V4T1H5_9ROSI, V4TSD6_9ROSI, V4U068_9ROSI, V4U080_9ROSI, V4UCI6_9ROSI, V4UE60_9ROSI, V4VIG1_9ROSI -> Mixed, incl. P-type ATPase, subfamily IB, and Protein SODIUM POTASSIUM ROOT DEFECTIVE 1-3/ATX1
V4RZ77_9ROSI, V4S726_9ROSI, V4SA23_9ROSI, V4SGY3_9ROSI, V4SLY3_9ROSI, V4SSM9_9ROSI, V4SZ82_9ROSI, V4SZJ9_9ROSI, V4T2J2_9ROSI, V4T3B0_9ROSI, V4T8K7_9ROSI, V4TLJ9_9ROSI, V4TM89_9ROSI, V4TQE3_9ROSI, V4TTY6_9ROSI, V4U1U3_9ROSI, V4UDH8_9ROSI, V4UL85_9ROSI -> Mixed, incl. Ribosomal protein L18, and PSRP-3/Ycf65 superfamily
V4RW63_9ROSI, V4SA90_9ROSI, V4T7T0_9ROSI, V4TM17_9ROSI, V4VPS0_9ROSI -> Mixed, incl. Stem cell differentiation, and Mitochondrion distribution
V4SGY3_9ROSI, V4SLY3_9ROSI, V4SSM9_9ROSI, V4SZ82_9ROSI, V4SZJ9_9ROSI, V4T2J2_9ROSI, V4T3B0_9ROSI, V4TLJ9_9ROSI, V4TM89_9ROSI, V4TQE3_9ROSI, V4U1U3_9ROSI, V4UDH8_9ROSI, V4UL85_9ROSI -> Mixed, incl. PSRP-3/Ycf65 superfamily, and Ribosomal protein S21 superfamily
V4RHA2_9ROSI, V4RQJ1_9ROSI, V4S449_9ROSI, V4S4R1_9ROSI, V4SEL1_9ROSI, V4SEW9_9ROSI, V4SHK5_9ROSI, V4SM14_9ROSI, V4SZ08_9ROSI, V4T035_9ROSI, V4TDL1_9ROSI, V4THU0_9ROSI, V4U0P6_9ROSI, V4UCJ4_9ROSI, V4UEB0_9ROSI, V4UFV6_9ROSI, V4UIK1_9ROSI, V4UNE9_9ROSI, V4USQ3_9ROSI, V4UZT1_9ROSI, V4V3Q4_9ROSI, V4V993_9ROSI, V4W4B4_9ROSI -> Sodium/calcium exchanger protein, and CorA, transmembrane region
V4RQJ1_9ROSI, V4S4R1_9ROSI, V4SEL1_9ROSI, V4SEW9_9ROSI, V4SHK5_9ROSI, V4SZ08_9ROSI, V4T035_9ROSI, V4TDL1_9ROSI, V4UIK1_9ROSI, V4USQ3_9ROSI, V4V993_9ROSI, V4W4B4_9ROSI -> Mixed, incl. Calcium/proton exchanger, and eNOS activation
V4SEL1_9ROSI, V4SHK5_9ROSI, V4SZ08_9ROSI, V4UIK1_9ROSI, V4V993_9ROSI -> eNOS activation, and Calcium/proton exchanger CAX-like
V4SGY3_9ROSI, V4SLY3_9ROSI, V4SSM9_9ROSI, V4SZ82_9ROSI, V4T2J2_9ROSI, V4TQE3_9ROSI, V4U1U3_9ROSI -> Mixed, incl. 50S ribosomal protein 5, chloroplastic, and 30S ribosomal protein
V4RHA2_9ROSI, V4S449_9ROSI, V4SM14_9ROSI, V4THU0_9ROSI, V4U0P6_9ROSI, V4UCJ4_9ROSI, V4UEB0_9ROSI, V4UFV6_9ROSI, V4UNE9_9ROSI, V4UZT1_9ROSI, V4V3Q4_9ROSI -> Sodium/calcium exchanger protein, and CorA, transmembrane region
V4S449_9ROSI, V4THU0_9ROSI, V4U0P6_9ROSI, V4UEB0_9ROSI, V4UZT1_9ROSI -> CorA, transmembrane region, and NCX, central ion-binding domain superfamily
V4SM14_9ROSI, V4UCJ4_9ROSI, V4UFV6_9ROSI, V4UNE9_9ROSI, V4V3Q4_9ROSI -> Sodium/calcium exchanger protein
V4RVJ4_9ROSI, V4SB55_9ROSI, V4SBP9_9ROSI, V4SI66_9ROSI, V4SLG7_9ROSI, V4SM97_9ROSI, V4SMH2_9ROSI, V4SMP9_9ROSI, V4SP79_9ROSI, V4STQ3_9ROSI, V4SUS4_9ROSI, V4T254_9ROSI, V4T3R7_9ROSI, V4T7L6_9ROSI, V4TAR8_9ROSI, V4TCJ6_9ROSI, V4TDM9_9ROSI, V4TDV7_9ROSI, V4TFI4_9ROSI, V4TFN5_9ROSI, V4TKN3_9ROSI, V4TNN9_9ROSI, V4TPX6_9ROSI, V4TQV9_9ROSI, V4TTN5_9ROSI, V4TTZ7_9ROSI, V4TZY4_9ROSI, V4U518_9ROSI, V4U5P5_9ROSI, V4U8S9_9ROSI, V4U9R3_9ROSI, V4U9X6_9ROSI, V4UFC1_9ROSI, V4UGD7_9ROSI, V4UI27_9ROSI, V4UR53_9ROSI, V4US36_9ROSI, V4USE8_9ROSI, V4USJ6_9ROSI, V4UTS7_9ROSI, V4VDC9_9ROSI, V4VDD3_9ROSI, V4VKL7_9ROSI, V4VR67_9ROSI, V4W050_9ROSI, V4WGD7_9ROSI -> (1->3)-beta-D-glucan metabolic process, and Laccase
V4RVJ4_9ROSI, V4SB55_9ROSI, V4SBP9_9ROSI, V4SLG7_9ROSI, V4SM97_9ROSI, V4SMH2_9ROSI, V4SP79_9ROSI, V4STQ3_9ROSI, V4SUS4_9ROSI, V4T254_9ROSI, V4T3R7_9ROSI, V4T7L6_9ROSI, V4TCJ6_9ROSI, V4TDM9_9ROSI, V4TDV7_9ROSI, V4TFI4_9ROSI, V4TFN5_9ROSI, V4TKN3_9ROSI, V4TNN9_9ROSI, V4TPX6_9ROSI, V4TQV9_9ROSI, V4TTN5_9ROSI, V4TZY4_9ROSI, V4U518_9ROSI, V4U5P5_9ROSI, V4U8S9_9ROSI, V4U9R3_9ROSI, V4U9X6_9ROSI, V4UFC1_9ROSI, V4UGD7_9ROSI, V4UR53_9ROSI, V4US36_9ROSI, V4USE8_9ROSI, V4USJ6_9ROSI, V4UTS7_9ROSI, V4VDC9_9ROSI, V4VDD3_9ROSI, V4VKL7_9ROSI, V4VR67_9ROSI, V4W050_9ROSI, V4WGD7_9ROSI -> (1->3)-beta-D-glucan metabolic process, and Laccase
V4SB55_9ROSI, V4SBP9_9ROSI, V4SLG7_9ROSI, V4SM97_9ROSI, V4SMH2_9ROSI, V4SP79_9ROSI, V4STQ3_9ROSI, V4SUS4_9ROSI, V4T254_9ROSI, V4T3R7_9ROSI, V4TCJ6_9ROSI, V4TDV7_9ROSI, V4TQV9_9ROSI, V4U518_9ROSI, V4U5P5_9ROSI, V4U8S9_9ROSI, V4U9X6_9ROSI, V4UGD7_9ROSI, V4UR53_9ROSI, V4US36_9ROSI, V4USE8_9ROSI, V4USJ6_9ROSI, V4VDC9_9ROSI, V4VDD3_9ROSI -> Laccase, and Glycosyl transferase, family 48
V4SB55_9ROSI, V4SM97_9ROSI, V4SMH2_9ROSI, V4SP79_9ROSI, V4STQ3_9ROSI, V4SUS4_9ROSI, V4T254_9ROSI, V4T3R7_9ROSI, V4TCJ6_9ROSI, V4TQV9_9ROSI, V4U518_9ROSI, V4U5P5_9ROSI, V4U8S9_9ROSI, V4UGD7_9ROSI, V4UR53_9ROSI, V4USE8_9ROSI, V4USJ6_9ROSI, V4VDC9_9ROSI, V4VDD3_9ROSI -> Laccase, and Glycosyl transferase, family 48
V4SM97_9ROSI, V4SMH2_9ROSI, V4STQ3_9ROSI, V4T254_9ROSI, V4TCJ6_9ROSI, V4TQV9_9ROSI, V4U518_9ROSI, V4U8S9_9ROSI, V4USJ6_9ROSI, V4VDC9_9ROSI, V4VDD3_9ROSI -> Glycosyl transferase, family 48, and Lignin degradation
V4STQ3_9ROSI, V4T254_9ROSI, V4TCJ6_9ROSI, V4U8S9_9ROSI, V4VDC9_9ROSI, V4VDD3_9ROSI -> Glycosyl transferase, family 48, and Lignin degradation
V4RVJ4_9ROSI, V4T7L6_9ROSI, V4TDM9_9ROSI, V4TFI4_9ROSI, V4TFN5_9ROSI, V4TKN3_9ROSI, V4TNN9_9ROSI, V4TPX6_9ROSI, V4TTN5_9ROSI, V4TZY4_9ROSI, V4U9R3_9ROSI, V4UFC1_9ROSI, V4UTS7_9ROSI, V4VKL7_9ROSI, V4VR67_9ROSI, V4W050_9ROSI, V4WGD7_9ROSI -> Mixed, incl. (1->3)-beta-D-glucan metabolic process, and Transcription factor, GATA, plant
V4RVJ4_9ROSI, V4TDM9_9ROSI, V4TFN5_9ROSI, V4TTN5_9ROSI, V4TZY4_9ROSI, V4VKL7_9ROSI, V4W050_9ROSI -> 1,3-beta-D-glucan synthase complex, and Transcription factor, GATA, plant
V4TFI4_9ROSI, V4TKN3_9ROSI, V4TNN9_9ROSI, V4TPX6_9ROSI, V4WGD7_9ROSI -> 1,3-beta-D-glucan synthase complex, and DCD domain-containing protein NRP-like
V4RW50_9ROSI, V4RW52_9ROSI, V4RW55_9ROSI, V4S504_9ROSI, V4S508_9ROSI, V4SER0_9ROSI, V4SJM8_9ROSI, V4SL94_9ROSI, V4SLG8_9ROSI, V4SPP5_9ROSI, V4STQ0_9ROSI, V4T705_9ROSI, V4TGH7_9ROSI, V4TIB2_9ROSI, V4TT21_9ROSI, V4TUB0_9ROSI, V4TY81_9ROSI, V4U903_9ROSI, V4U9K4_9ROSI, V4UK85_9ROSI, V4UPE8_9ROSI, V4VQ36_9ROSI, V4VWU3_9ROSI, V4W9M0_9ROSI -> Mixed, incl. Ascorbate oxidase homologue, first cupredoxin domain, and Methyl jasmonate esterase activity
V4RW50_9ROSI, V4RW52_9ROSI, V4RW55_9ROSI, V4S508_9ROSI, V4SER0_9ROSI, V4SJM8_9ROSI, V4SL94_9ROSI, V4SLG8_9ROSI, V4SPP5_9ROSI, V4T705_9ROSI, V4TGH7_9ROSI, V4TIB2_9ROSI, V4TT21_9ROSI, V4TY81_9ROSI, V4U903_9ROSI, V4U9K4_9ROSI, V4UPE8_9ROSI, V4W9M0_9ROSI -> Mixed, incl. Ascorbate oxidase homologue, first cupredoxin domain, and Methyl jasmonate esterase activity
V4RW52_9ROSI, V4RW55_9ROSI, V4S508_9ROSI, V4SER0_9ROSI, V4SJM8_9ROSI, V4SL94_9ROSI, V4SLG8_9ROSI, V4TGH7_9ROSI, V4TIB2_9ROSI, V4TY81_9ROSI, V4U9K4_9ROSI, V4UPE8_9ROSI, V4W9M0_9ROSI -> Ascorbate oxidase homologue, first cupredoxin domain, and Methyl jasmonate esterase activity
V4RW55_9ROSI, V4S508_9ROSI, V4SER0_9ROSI, V4SJM8_9ROSI, V4SL94_9ROSI, V4SLG8_9ROSI, V4TIB2_9ROSI, V4TY81_9ROSI -> Ascorbate oxidase homologue, first cupredoxin domain, and Methyl jasmonate esterase activity
V4RMG0_9ROSI, V4RR87_9ROSI, V4RU39_9ROSI, V4RUI4_9ROSI, V4S0Z2_9ROSI, V4S2R0_9ROSI, V4S4H9_9ROSI, V4S557_9ROSI, V4S9D6_9ROSI, V4SC94_9ROSI, V4SFB6_9ROSI, V4SGN1_9ROSI, V4SHT0_9ROSI, V4SKC5_9ROSI, V4SKV3_9ROSI, V4SQB4_9ROSI, V4SR55_9ROSI, V4SRP5_9ROSI, V4SUP9_9ROSI, V4SVW1_9ROSI, V4SXE5_9ROSI, V4T2X4_9ROSI, V4T3Y6_9ROSI, V4T9G8_9ROSI, V4TAZ8_9ROSI, V4TBU7_9ROSI, V4TDG3_9ROSI, V4TGE0_9ROSI, V4TGJ1_9ROSI, V4TII5_9ROSI, V4TMI5_9ROSI, V4TN82_9ROSI, V4TSM1_9ROSI, V4TU91_9ROSI, V4TXD8_9ROSI, V4TYZ6_9ROSI, V4U5C2_9ROSI, V4U611_9ROSI, V4U706_9ROSI, V4U8N0_9ROSI, V4UAS4_9ROSI, V4UCU7_9ROSI, V4UG95_9ROSI, V4UGE3_9ROSI, V4UHB9_9ROSI, V4UN57_9ROSI, V4UNT5_9ROSI, V4V4D9_9ROSI, V4V7H3_9ROSI, V4V9Y8_9ROSI, V4W028_9ROSI, V4W1E4_9ROSI, V4W2A5_9ROSI, V4WA60_9ROSI -> Transition metal ion transport, and Ferric-chelate reductase (NADH) activity
V4RR87_9ROSI, V4RU39_9ROSI, V4RUI4_9ROSI, V4S0Z2_9ROSI, V4S2R0_9ROSI, V4S4H9_9ROSI, V4S557_9ROSI, V4SC94_9ROSI, V4SFB6_9ROSI, V4SGN1_9ROSI, V4SHT0_9ROSI, V4SQB4_9ROSI, V4SR55_9ROSI, V4SRP5_9ROSI, V4SUP9_9ROSI, V4SVW1_9ROSI, V4SXE5_9ROSI, V4T2X4_9ROSI, V4TAZ8_9ROSI, V4TBU7_9ROSI, V4TDG3_9ROSI, V4TGJ1_9ROSI, V4TII5_9ROSI, V4TMI5_9ROSI, V4TN82_9ROSI, V4TU91_9ROSI, V4TXD8_9ROSI, V4TYZ6_9ROSI, V4U611_9ROSI, V4U706_9ROSI, V4U8N0_9ROSI, V4UAS4_9ROSI, V4UCU7_9ROSI, V4UG95_9ROSI, V4UGE3_9ROSI, V4UHB9_9ROSI, V4UN57_9ROSI, V4UNT5_9ROSI, V4V4D9_9ROSI, V4V7H3_9ROSI, V4V9Y8_9ROSI, V4W028_9ROSI, V4W1E4_9ROSI, V4WA60_9ROSI -> Transition metal ion transmembrane transporter activity, and Ferric-chelate reductase (NADH) activity
